# Amino acid metabolism > degradation > branched-chain amino acid > valine

Organism: Quercus lobata
Source: MapMan bin assignment (PLAZA 5.0)

Amino acid metabolism > degradation > branched-chain amino acid > valine > 3-hydroxyisobutyrate dehydrogenase (1):
QL05p062602

Amino acid metabolism > degradation > branched-chain amino acid > valine > methylmalonate-semialdehyde dehydrogenase (3):
- QL11p025893
- ALDH6B2 (aldehyde dehydrogenase 6B2)
- LOC115994140 (methylmalonate-semialdehyde dehydrogenase [acylating], mitochondrial-like)

Identifier: 4.2.7.6
Parent bin: Amino acid metabolism > degradation > branched-chain amino acid
Child terms with annotated genes: Amino acid metabolism > degradation > branched-chain amino acid > valine > 3-hydroxyisobutyrate dehydrogenase (1); Amino acid metabolism > degradation > branched-chain amino acid > valine > methylmalonate-semialdehyde dehydrogenase (3)
